Pathway: Cyanoamino acid metabolism - Lactobacillus kullabergensis
KEGG pathway lkl00460
Organism: Lactobacillus kullabergensis (Prokaryotes > Bacteria > Bacilli > Lactobacillus)
Derived from the reference map by orthology, which does not show that the pathway is active here.
Only part of this genome's gene assignments is listed here.
Class: Metabolism > Metabolism of other amino acids

Reactions
- L-Aspartate => L-Asparagine. ATP + L-Aspartate + Ammonia <=> AMP + Diphosphate + L-Asparagine (R00483, EC 6.3.1.1). Catalysed by aspartate--ammonia ligase: DKL58_00810.
- L-Asparagine => L-Aspartate. L-Asparagine + H2O <=> L-Aspartate + Ammonia (R00485, EC 3.5.1.1). Catalysed by L-asparaginase: DKL58_08200.
